1-deoxy-D-xylulose 5-phosphate biosynthesis in Nakamurella flava

Class: Metabolic intermediate biosynthesis. Proteins placed by automatic annotation (unreviewed entries).

Sub-pathway: 1-deoxy-D-xylulose 5-phosphate from D-glyceraldehyde 3-phosphate and pyruvate
Step 1 of 1: 1-deoxy-D-xylulose-5-phosphate synthase (EC 2.2.1.7). Genes: dxs (FDO65_00650, A0A4U6QPQ1)
  D-glyceraldehyde 3-phosphate + pyruvate + H(+) = 1-deoxy-D-xylulose 5-phosphate + CO2 [RHEA:12605]
